Organism: Plasmodium falciparum

Inferred computationally, by protein orthology, from the curated human pathway; names of forms and residue numbers follow that pathway's proteins.

Steps (the source gives no order):

1. ABCC4 accumulation of dense granule contents
Inputs: ATP [cytosol] + ADP [cytosol] + H2O [cytosol]
Outputs: H+ [cytosol] + ADP [platelet dense granule lumen] + Pi [cytosol]
Enzyme or catalyst: ABCC4 (PF3D7_1229100) [platelet dense granule membrane], ABC-type transporter activity
References, PMID: 15297306, 18353444

2. Exocytosis of platelet dense granule content
Inputs: Platelet dense granule content [platelet dense granule lumen]
Outputs: Platelet dense granule content [extracellular region]
Where:
  Platelet dense granule content = any of ADP, ATP, Ca2+, GDP, GTP, Mg2+, Pi, PPi, 5HT, Homologues of CTSW, polyP
  5HT = serotonin(1+)
  Homologues of CTSW = any of FP2A(128-376), FP2B(128-376), Q8I6V0, FP3
  polyP = polyphosphate
References, PMID: 4809565, 4426930, 19073150, 1435334, 4132863

3. Surface deployment of platelet alpha granule membrane components
Inputs: TMX3 (PF3D7_1127500) [platelet alpha granule membrane]
Outputs: TMX3 (PF3D7_1127500) [plasma membrane]
References, PMID: 8467233

4. Release of platelet cytosolic components
Inputs: Platelet releasate cytosolic proteins [cytosol]
Outputs: Platelet releasate cytosolic proteins [extracellular region]
Where:
  Platelet releasate cytosolic proteins = any of Homologues of TUBA4A, BRPF3 (PF3D7_1433400), Homologues of ACTB
  Homologues of TUBA4A = any of TUBA4A (PF3D7_0903700), TUBA4A (PF3D7_0422300)
  Homologues of ACTB = any of ACTB (ACT1), ACTB (ACT2)
References, PMID: 14630798

5. Exocytosis of platelet alpha granule contents
Inputs: Platelet alpha granule contents [platelet alpha granule lumen]
Outputs: Platelet alpha granule contents [extracellular region]
Where:
  Platelet alpha granule contents = any of ALDOA (FBPA), QSOX1 (PF3D7_1242000), SCCPDH (PF3D7_0219100), OLA1 (PF3D7_0722400), VTI1B (PF3D7_0314100.1)
References, PMID: 501196, 14630798, 6338048, 287022, 6603475, 2531289, 2110384, 17962514, 5789664, 23640497, 6459901, 2752154, 9684805, 1737102, 444675, 5084810, 6414553, 59727, 15790929, 6457647, 3457014, 7306699, 47244, 3965505, 8514871, 8467233, 6946465

Genes (16): ACT1, ACT2, FBPA, FP2A, FP2B, FP3, PF3D7_0219100, PF3D7_0314100.1, PF3D7_0422300, PF3D7_0722400, PF3D7_0903700, PF3D7_1127500, PF3D7_1229100, PF3D7_1242000, PF3D7_1433400, Q8I6V0

Pathway: Platelet degranulation
Reactome R-PFA-114608; GO: platelet degranulation (GO:0002576)

Parent pathway: Response to elevated platelet cytosolic Ca2+

References, PMID: 14630798, 23805129